Organism: Allium sativum
Source: MapMan bin assignment (PLAZA 5.0)

Genes assigned to this bin (9):
Asa0G03897, Asa1G00943, Asa1G01426, Asa1G01698, Asa2G06255, Asa4G00444, Asa6G01709, Asa7G06471, Asa7G07189

MapMan bin: Cellular respiration > glycolysis > methylglyoxal degradation > hydroxy-acyl-glutathione hydrolase (GLX2)
Identifier: 2.1.2.2
Parent bin: Cellular respiration > glycolysis > methylglyoxal degradation
